Organism: Aureibaculum marinum. Proteins placed by automatic annotation (unreviewed entries).

Member: UDP-3-O-(3-hydroxymyristoyl)glucosamine N-acyltransferase (EC 2.3.1.191). Genes: lpxD (EGM88_13785, A0A3N4NLQ4), lpxD (EGM88_07190, A0A3N4PEI4)
  a UDP-3-O-[(3R)-3-hydroxyacyl]-alpha-D-glucosamine + a (3R)-hydroxyacyl-[ACP] = a UDP-2-N,3-O-bis[(3R)-3-hydroxyacyl]-alpha-D-glucosamine + holo-[ACP] + H(+) [RHEA:53836]

Pathway: LPS lipid A biosynthesis (bacterial outer membrane biogenesis) in Aureibaculum marinum.
